# Virion - Hepatitis viruses - Drosophila sechellia
KEGG pathway dse03272
Organism: Drosophila sechellia (Eukaryotes > Animals > Insects > Diptera)
The steps and any description are KEGG's general ones. This genome's genes are matched to them by orthology.
Class: Genetic Information Processing > Information processing in viruses

## Genes
  Egfr (6615396): epidermal growth factor receptor isoform X1 [K04361; EC 2.7.10.1]
  Tsp96F (6616980): CD81 antigen [K06508]
  6619342: lysosome-associated membrane glycoprotein 1 isoform X1 [K06528]
  ome (6605689): venom dipeptidyl peptidase 4 isoform X1 [K01278; EC 3.4.14.5]
  ALiX (6618705): programmed cell death 6-interacting protein [K12200]
  Ist1 (6611056): IST1 homolog isoform X1 [K19476]
  Chmp1 (6618335): charged multivesicular body protein 1b [K12197]
  shrb (6608308): charged multivesicular body protein 4c isoform X2 [K12194]
  6616291: charged multivesicular body protein 7 isoform X1 [K15053]
  Vps4 (6614802): vacuolar protein sorting-associated protein 4B [K12196]
  116802598: 23 kDa integral membrane protein-like [K06497]
  116803565: 23 kDa integral membrane protein-like [K06497]
  Tsp42Ea (6607926): 23 kDa integral membrane protein [K06497]
  6607927: 23 kDa integral membrane protein [K06497]
  Tsp42Ed (6607929): 23 kDa integral membrane protein [K06497]
  Tsp42Ee (6607930): 23 kDa integral membrane protein [K06497]
  Tsp29Fa (6611758): CD63 antigen [K06497]
  6618276: CD63 antigen isoform X3 [K06497]
  6620912: 23 kDa integral membrane protein [K06497]
  6621381: 23 kDa integral membrane protein [K06497]
  TSG101 (6606016): tumor susceptibility gene 101 protein [K12183]
